Organism: Oryza sativa ssp. indica
Source: MapMan bin assignment (PLAZA 5.0)

Genes assigned to this bin (1):
- OsR498G1018810600.01

MapMan bin: Photosynthesis > calvin cycle > ribulose-1,5-bisphosphat carboxylase/oxygenase (RuBisCo) activity > RuBisCo assembly > assembly factor (RAF1)
Identifier: 1.2.1.2.5
Parent bin: Photosynthesis > calvin cycle > ribulose-1,5-bisphosphat carboxylase/oxygenase (RuBisCo) activity > RuBisCo assembly
